One subsystem of EMBL GEMs Chitinilyticum aquatile DSM 21506, a genome-scale metabolic model of Chitinilyticum aquatile DSM 21506: 13 reactions and 17 genes.
The model file names no subsystems; reactions are grouped by the subsystem or pathway that their identifiers have in BiGG, VMH, KEGG or MetaCyc, so a group may be only a fragment of its pathway.

- L-Aspartate 4-semialdehyde + NADP+ + Phosphate <-> 4-Phospho-L-aspartate + H+ + NADPH in the cytosol. Aspartate-semialdehyde dehydrogenase (EC 1.2.1.11), encoded by WP_028452230.1.
- L-Aspartate + ATP <-> 4-Phospho-L-aspartate + ADP in the cytosol. Aspartate kinase (EC 2.7.2.4), encoded by WP_028453155.1.
- L-Allo-threonine + NADP+ <-> L-2-Amino-3-oxobutanoate + H+ + NADPH in the cytosol. L-allo-threonine dehydrogenase (EC 1.1.1.381), encoded by WP_028451330.1 or WP_028451922.1.
- L-Aspartate 4-semialdehyde + Pyruvate -> 2,3-Dihydrodipicolinate + H+ + 2 H2O in the cytosol. Dihydrodipicolinate synthase, encoded by WP_028451819.1 or WP_028451933.1.
- 2,3-Dihydrodipicolinate + H+ + NADPH -> NADP+ + 2,3,4,5-Tetrahydrodipicolinate in the cytosol. Dihydrodipicolinate reductase (NADPH) (EC 1.3.1.26), encoded by WP_028452057.1 or WP_051278917.1.
- H2O + Succinyl-CoA + 2,3,4,5-Tetrahydrodipicolinate -> CoA + N-Succinyl-2-L-amino-6-oxoheptanedioate in the cytosol. Tetrahydrodipicolinate succinylase (EC 2.3.1.117), encoded by WP_028451038.1.
- 2-Oxoglutarate + N-Succinyl-LL-2,6-diaminoheptanedioate <-> L-Glutamate + N-Succinyl-2-L-amino-6-oxoheptanedioate in the cytosol. Succinyldiaminopimelate transaminase (EC 2.6.1.17), encoded by WP_028451033.1 or WP_028451039.1 or WP_028451730.1.
- ATP + L-Homoserine -> ADP + H+ + O-Phospho-L-homoserine in the cytosol. Homoserine kinase (EC 2.7.1.39), encoded by WP_028451497.1.
- H2O + O-Phospho-L-homoserine -> Phosphate + L-Threonine in the cytosol. Threonine synthase (EC 4.2.3.1), encoded by WP_028453368.1.
- H2O + N-Succinyl-LL-2,6-diaminoheptanedioate -> LL-2,6-Diaminoheptanedioate + Succinate in the cytosol. Succinyl-diaminopimelate desuccinylase (EC 3.5.1.18), no gene assigned.
- LL-2,6-Diaminoheptanedioate <-> Meso-2,6-Diaminoheptanedioate in the cytosol. Diaminopimelate epimerase (EC 5.1.1.7), encoded by WP_028452765.1.
- Meso-2,6-Diaminoheptanedioate + H+ -> CO2 + L-Lysine in the cytosol. Diaminopimelate decarboxylase (EC 4.1.1.20), encoded by WP_028451990.1.
- H+ + L-Lysine -> 1,5-Diaminopentane + CO2 in the cytosol. Lysine decarboxylase (EC 4.1.1.18), encoded by WP_028453212.1.

Genes: WP_028452230.1, WP_028453155.1, WP_028451330.1, WP_028451922.1, WP_028451990.1, WP_028452765.1, WP_028452057.1, WP_051278917.1, WP_028451819.1, WP_028451933.1, WP_028451497.1, WP_028453212.1, WP_028451033.1, WP_028451039.1, WP_028451730.1, WP_028451038.1, WP_028453368.1

Subsystem: Threonine and Lysine Metabolism